Organism: Arabidopsis thaliana
Source: MapMan bin assignment (PLAZA 5.0)

SWI/SNF complexes (28):
AN3 ARP7 AT1G20670 AT1G76380 AT3G01890 AT3G03460 AT3G29385 AT4G22320 AT5G07940 AT5G07970 AT5G07980 AT5G17510 AT5G55040 AT5G55210 ATCHR12 BRM BSH CHB3 CHC1 CHR23 G2484-1 LFR LUG LUH SWI3A
SWI3B SWI3C SYD

ISWI complexes (18):
AT1G18950, AT1G67270, AT1G67780, AT3G07260, AT3G43240, AT5G08630, AT5G12400, AT5G22760, AT5G25580, AT5G38690, CHR11, CHR17, FHA2, HB-1, MSI2, MSI3, PTM, RLT2

INO80 complex (7):
- ARP5 (actin-related protein 5)
- ARP8 (actin-related protein 8)
- AT1G56460 (HIT zinc finger and PAPA-1-like domain-containing protein)
- AT2G47350 (HIT zinc finger and PAPA-1-like domain-containing protein)
- AT3G06660 (PAPA-1-like family protein / zinc finger (HIT type) family protein)
- AT4G38495 (chromatin-remodeling complex subunit)
- INO80 (DNA helicase INO80-like protein)

SWR1 complex (12):
ARP4, ARP6, AT2G47210, AT3G49830, AT5G67630, GAS41, MBD9, PIE1, RIN1, SEF, SWC2, TAF14

ALC1 complex (1):
ASG3

ETL1 complex (1):
ETL1

CHD activities (4):
CHR4, PKL, PKR2, CHR5

Other activities (20):
AT1G11100, CHR24, CHR8, AT3G54460, CHR18, AT5G05130, AT2G40770, RAD54, AT1G02670, ATRX, AT5G07810, AT3G20010, RGD3, EDA16, SWI2, AT1G05120, AT5G43530, RAD5, AT1G50410, AT3G16600

MapMan bin: Chromatin organisation > nucleosome remodeling
Identifier: 12.4
Parent bin: Chromatin organisation
Child terms with annotated genes: Chromatin organisation > nucleosome remodeling > SWI/SNF chromatin remodeling complexes (28); Chromatin organisation > nucleosome remodeling > ISWI chromatin remodeling complexes (18); Chromatin organisation > nucleosome remodeling > INO80 chromatin remodeling complex (7); Chromatin organisation > nucleosome remodeling > SWR1 chromatin remodeling complex (12); Chromatin organisation > nucleosome remodeling > ALC1 chromatin remodeling complex (1); Chromatin organisation > nucleosome remodeling > ETL1 chromatin remodeling complex (1); Chromatin organisation > nucleosome remodeling > CHD chromatin remodeling activities (4); Chromatin organisation > nucleosome remodeling > other chromatin remodeling activities (20)
